Organism: Phyllostachys heterocycla
Source: PlantRegMap
Method: promoter motif matches that lie in conserved elements or pass the FunTFBS conservation filter

Targets with a functional binding site (FunTFBS) (121):
PH01000000G0710, PH01000000G5490, PH01000014G0040, PH01000016G1650, PH01000019G2160, PH01000040G0790, PH01000041G0960, PH01000045G0160, PH01000054G1720, PH01000065G0660, PH01000068G1390, PH01000068G1500, PH01000071G1220, PH01000072G1540, PH01000073G0040, PH01000085G0420, PH01000093G0950, PH01000118G1660, PH01000123G0310, PH01000147G0110, PH01000152G0320, PH01000157G1300, PH01000187G0970, PH01000247G0680, PH01000254G0430,
PH01000267G0950, PH01000277G0690, PH01000284G0800, PH01000297G0640, PH01000300G0510, PH01000302G0250, PH01000376G0430, PH01000392G0510, PH01000397G0550, PH01000408G0110, PH01000414G0740, PH01000432G0390, PH01000436G0720, PH01000442G0350, PH01000451G0780, PH01000456G0930, PH01000466G0160, PH01000510G0080, PH01000520G0330, PH01000556G0330, PH01000570G0010, PH01000578G0460, PH01000595G0420, PH01000611G0520, PH01000646G0010,
PH01000656G0670, PH01000668G0720, PH01000701G0650, PH01000740G0750, PH01000784G0510, PH01000817G0620, PH01000828G0160, PH01000844G0300, PH01000929G0560, PH01000958G0240, PH01000963G0520, PH01000966G0400, PH01000972G0290, PH01000978G0630, PH01001030G0380, PH01001032G0100, PH01001034G0040, PH01001059G0270, PH01001065G0060, PH01001070G0010, PH01001088G0480, PH01001092G0100, PH01001120G0450, PH01001222G0410, PH01001332G0120,
PH01001343G0320, PH01001366G0330, PH01001387G0440, PH01001395G0030, PH01001465G0360, PH01001500G0060, PH01001504G0170, PH01001584G0170, PH01001621G0320, PH01001621G0330, PH01001629G0480, PH01001660G0260, PH01001705G0350, PH01001827G0280, PH01001842G0020, PH01001865G0050, PH01001885G0240, PH01001907G0110, PH01001972G0090, PH01002087G0030, PH01002147G0180, PH01002157G0270, PH01002260G0290, PH01002421G0280, PH01002600G0250,
PH01002645G0130, PH01002714G0180, PH01002736G0170, PH01002776G0100, PH01003308G0210, PH01003342G0070, PH01003355G0260, PH01003417G0090, PH01003436G0100, PH01003490G0050, PH01003973G0140, PH01004010G0010, PH01004019G0110, PH01004130G0180, PH01004200G0040, PH01004245G0140, PH01005309G0080, PH01005485G0110, PH01005842G0030, PH01005896G0050, PH01007234G0010

Targets with a motif in a conserved element (337):
PH01000000G6470, PH01000003G0840, PH01000004G1210, PH01000004G1580, PH01000005G2920, PH01000006G3570, PH01000007G2920, PH01000009G0530, PH01000010G0730, PH01000010G1120, PH01000011G2340, PH01000012G0160, PH01000014G0960, PH01000015G0190, PH01000018G0750, PH01000018G0850, PH01000019G2510, PH01000020G1330, PH01000020G1620, PH01000020G2190, PH01000021G0060, PH01000023G0490, PH01000024G0250, PH01000026G0580, PH01000030G0070,
PH01000036G2040, PH01000038G1330, PH01000038G2100, PH01000039G1720, PH01000040G2000, PH01000041G1330, PH01000046G0160, PH01000049G1420, PH01000050G0570, PH01000054G1090, PH01000055G2050, PH01000056G0430, PH01000056G1590, PH01000057G0810, PH01000058G0460, PH01000062G0620, PH01000064G0890, PH01000068G0070, PH01000068G0880, PH01000068G0890, PH01000070G0060, PH01000071G0210, PH01000077G1210, PH01000083G0390, PH01000086G0840,
PH01000097G0170, PH01000098G0490, PH01000100G1390, PH01000101G1190, PH01000111G1650, PH01000112G1050, PH01000114G1490, PH01000119G0500, PH01000122G1240, PH01000124G0660, PH01000129G0530, PH01000130G0620, PH01000130G1610, PH01000138G0560, PH01000138G1180, PH01000139G0430, PH01000141G1520, PH01000144G0930, PH01000154G0630, PH01000157G0450, PH01000159G0050, PH01000164G0470, PH01000164G1140, PH01000173G0990, PH01000181G0350,
PH01000183G0150, PH01000183G0640, PH01000184G1090, PH01000184G1100, PH01000191G1280, PH01000201G0740, PH01000203G0300, PH01000203G0610, PH01000215G1180, PH01000234G1040, PH01000240G0260, PH01000242G0790, PH01000243G0160, PH01000244G0520, PH01000251G1020, PH01000255G0920, PH01000261G0580, PH01000262G0230, PH01000265G0410, PH01000265G1120, PH01000265G1130, PH01000266G1160, PH01000268G1040, PH01000277G0430, PH01000284G0970,
PH01000284G0980, PH01000298G0530, PH01000298G0540, PH01000299G0610, PH01000305G0590, PH01000320G0050, PH01000322G1080, PH01000323G0270, PH01000332G1000, PH01000339G0160, PH01000342G0690, PH01000353G0900, PH01000356G0360, PH01000356G0720, PH01000357G1080, PH01000363G0270, PH01000365G0890, PH01000373G0550, PH01000374G0390, PH01000376G0420, PH01000379G0100, PH01000390G0720, PH01000391G0850, PH01000416G1010, PH01000430G0520,
PH01000457G0170, PH01000457G0580, PH01000463G0340, PH01000464G0120, PH01000464G0130, PH01000483G0330, PH01000489G0200, PH01000494G0890, PH01000497G0700, PH01000525G0560, PH01000525G0570, PH01000531G0740, PH01000532G0300, PH01000543G0340, PH01000560G0640, PH01000584G0320, PH01000585G0690, PH01000606G0020, PH01000606G0880, PH01000608G0220, PH01000617G0250, PH01000618G0900, PH01000623G0490, PH01000652G0230, PH01000667G0020,
PH01000672G0750, PH01000681G0040, PH01000690G0410, PH01000693G0460, PH01000750G0210, PH01000750G0220, PH01000750G0710, PH01000780G0450, PH01000781G0750, PH01000793G0050, PH01000795G0710, PH01000797G0690, PH01000805G0480, PH01000813G0530, PH01000816G0420, PH01000819G0370, PH01000855G0290, PH01000871G0550, PH01000882G0150, PH01000885G0520, PH01000885G0530, PH01000887G0630, PH01000901G0610, PH01000915G0570, PH01000932G0640,
PH01000943G0520, PH01000960G0350, PH01000964G0280, PH01000965G0180, PH01000979G0300, PH01000991G0370, PH01001025G0190, PH01001034G0180, PH01001046G0340, PH01001053G0050, PH01001064G0420, PH01001067G0320, PH01001083G0060, PH01001095G0400, PH01001105G0500, PH01001112G0620, PH01001113G0200, PH01001114G0220, PH01001122G0130, PH01001156G0580, PH01001178G0320, PH01001178G0340, PH01001181G0020, PH01001181G0310, PH01001196G0200,
PH01001196G0210, PH01001197G0530, PH01001206G0010, PH01001209G0530, PH01001232G0320, PH01001239G0490, PH01001239G0650, PH01001245G0310, PH01001246G0310, PH01001260G0160, PH01001283G0360, PH01001302G0370, PH01001314G0550, PH01001333G0210, PH01001340G0500, PH01001343G0440, PH01001359G0030, PH01001363G0470, PH01001371G0320, PH01001372G0320, PH01001382G0160, PH01001382G0320, PH01001394G0330, PH01001401G0340, PH01001405G0460,
PH01001411G0320, PH01001420G0080, PH01001425G0120, PH01001431G0050, PH01001450G0440, PH01001527G0140, PH01001535G0080, PH01001551G0260, PH01001554G0310, PH01001565G0300, PH01001592G0080, PH01001599G0160, PH01001659G0290, PH01001672G0330, PH01001681G0100, PH01001686G0330, PH01001690G0200, PH01001698G0420, PH01001759G0460, PH01001814G0050, PH01001845G0340, PH01001858G0020, PH01001880G0400, PH01001892G0030, PH01001896G0350,
PH01001897G0050, PH01001902G0110, PH01001908G0090, PH01001939G0270, PH01002000G0040, PH01002061G0300, PH01002076G0020, PH01002076G0320, PH01002101G0340, PH01002104G0290, PH01002106G0340, PH01002153G0330, PH01002227G0330, PH01002227G0340, PH01002245G0100, PH01002255G0400, PH01002296G0270, PH01002302G0070, PH01002369G0040, PH01002436G0250, PH01002440G0130, PH01002495G0170, PH01002495G0180, PH01002561G0250, PH01002569G0220,
PH01002584G0140, PH01002606G0150, PH01002639G0010, PH01002641G0080, PH01002641G0230, PH01002673G0160, PH01002733G0270, PH01002784G0150, PH01002823G0250, PH01002871G0120, PH01002905G0130, PH01002919G0180, PH01002959G0140, PH01002976G0070, PH01003023G0020, PH01003065G0040, PH01003082G0030, PH01003111G0170, PH01003111G0210, PH01003153G0130, PH01003184G0060, PH01003190G0090, PH01003212G0120, PH01003243G0070, PH01003316G0140,
PH01003362G0140, PH01003422G0190, PH01003460G0160, PH01003515G0070, PH01003555G0190, PH01003670G0030, PH01003670G0040, PH01003704G0130, PH01003793G0230, PH01003904G0140, PH01003941G0120, PH01004013G0020, PH01004029G0140, PH01004031G0030, PH01004134G0080, PH01004181G0010, PH01004350G0150, PH01004449G0050, PH01004518G0160, PH01004629G0120, PH01004668G0050, PH01004732G0020, PH01004736G0110, PH01004795G0040, PH01004855G0080,
PH01004868G0110, PH01004868G0120, PH01004923G0080, PH01004966G0010, PH01005214G0090, PH01005513G0010, PH01005559G0080, PH01005591G0050, PH01005619G0070, PH01005899G0040, PH01006279G0030, PH01008051G0020

Regulon: PH01000559G0630 targets
